# FANhyb_rscf00000149.1.g00005.1 targets (part 1 of 6)

Organism: Fragaria x ananassa
Source: PlantRegMap
Method: promoter scan with the factor's binding motif, no further support

Genes with the motif in their promoter (5452):
FANhyb_icon00000035_a.1.g00002.1, FANhyb_icon00000037_a.1.g00001.1, FANhyb_icon00000050_a.1.g00002.1, FANhyb_icon00000053_a.1.g00001.1, FANhyb_icon00000055_a.1.g00001.1, FANhyb_icon00000070_a.1.g00001.1, FANhyb_icon00000072_a.1.g00001.1, FANhyb_icon00000073_a.1.g00001.1, FANhyb_icon00000079_a.1.g00001.1, FANhyb_icon00000086_a.1.g00001.1, FANhyb_icon00000090_a.1.g00002.1, FANhyb_icon00000092_a.1.g00001.1, FANhyb_icon00000093_a.1.g00001.1, FANhyb_icon00000100_a.1.g00001.1, FANhyb_icon00000105_a.1.g00001.1, FANhyb_icon00000108_a.1.g00002.1, FANhyb_icon00000110_a.1.g00001.1, FANhyb_icon00000111_a.1.g00001.1, FANhyb_icon00000112_a.1.g00002.1, FANhyb_icon00000115_a.1.g00001.1, FANhyb_icon00000120_a.1.g00001.1, FANhyb_icon00000120_a.1.g00002.1, FANhyb_icon00000121_a.1.g00001.1, FANhyb_icon00000137_a.1.g00001.1, FANhyb_icon00000140_a.1.g00001.1,
FANhyb_icon00000146_a.1.g00001.1, FANhyb_icon00000149_a.1.g00001.1, FANhyb_icon00000151_a.1.g00002.1, FANhyb_icon00000154_a.1.g00001.1, FANhyb_icon00000155_a.1.g00001.1, FANhyb_icon00000190_a.1.g00001.1, FANhyb_icon00000192_a.1.g00001.1, FANhyb_icon00000200_a.1.g00001.1, FANhyb_icon00000207_a.1.g00001.1, FANhyb_icon00000209_a.1.g00001.1, FANhyb_icon00000237_a.1.g00001.1, FANhyb_icon00000245_a.1.g00001.1, FANhyb_icon00000262_a.1.g00001.1, FANhyb_icon00000284_a.1.g00001.1, FANhyb_icon00000292_a.1.g00001.1, FANhyb_icon00000297_a.1.g00001.1, FANhyb_icon00000307_a.1.g00001.1, FANhyb_icon00000309_a.1.g00001.1, FANhyb_icon00000310_a.1.g00001.1, FANhyb_icon00000322_a.1.g00001.1, FANhyb_icon00000324_a.1.g00001.1, FANhyb_icon00000342_a.1.g00001.1, FANhyb_icon00000350_a.1.g00001.1, FANhyb_icon00000357_a.1.g00001.1, FANhyb_icon00000360_a.1.g00001.1,
FANhyb_icon00000362_a.1.g00001.1, FANhyb_icon00000375_a.1.g00001.1, FANhyb_icon00000399_a.1.g00001.1, FANhyb_icon00000410_a.1.g00001.1, FANhyb_icon00000420_a.1.g00001.1, FANhyb_icon00000427_a.1.g00001.1, FANhyb_icon00000431_a.1.g00001.1, FANhyb_icon00000438_a.1.g00001.1, FANhyb_icon00000446_a.1.g00001.1, FANhyb_icon00000465_a.1.g00001.1, FANhyb_icon00000467_a.1.g00001.1, FANhyb_icon00000478_a.1.g00001.1, FANhyb_icon00000489_a.1.g00001.1, FANhyb_icon00000501_a.1.g00001.1, FANhyb_icon00000524_a.1.g00001.1, FANhyb_icon00000533_a.1.g00001.1, FANhyb_icon00000543_a.1.g00001.1, FANhyb_icon00000548_a.1.g00001.1, FANhyb_icon00000561_a.1.g00001.1, FANhyb_icon00000596_a.1.g00001.1, FANhyb_icon00000600_a.1.g00001.1, FANhyb_icon00000629_a.1.g00001.1, FANhyb_icon00000635_a.1.g00001.1, FANhyb_icon00000636_a.1.g00001.1, FANhyb_icon00000639_a.1.g00001.1,
FANhyb_icon00000644_a.1.g00001.1, FANhyb_icon00000647_a.1.g00001.1, FANhyb_icon00000651_a.1.g00001.1, FANhyb_icon00000653_a.1.g00001.1, FANhyb_icon00000657_a.1.g00001.1, FANhyb_icon00000667_a.1.g00001.1, FANhyb_icon00000685_a.1.g00001.1, FANhyb_icon00000685_a.1.g00002.1, FANhyb_icon00000687_a.1.g00001.1, FANhyb_icon00000703_a.1.g00001.1, FANhyb_icon00000706_a.1.g00001.1, FANhyb_icon00000719_a.1.g00001.1, FANhyb_icon00000733_a.1.g00001.1, FANhyb_icon00000755_a.1.g00001.1, FANhyb_icon00000764_a.1.g00001.1, FANhyb_icon00000773_a.1.g00001.1, FANhyb_icon00000787_a.1.g00001.1, FANhyb_icon00000805_a.1.g00001.1, FANhyb_icon00000809_a.1.g00001.1, FANhyb_icon00000823_a.1.g00001.1, FANhyb_icon00000833_a.1.g00001.1, FANhyb_icon00000838_a.1.g00001.1, FANhyb_icon00000853_a.1.g00001.1, FANhyb_icon00000854_a.1.g00001.1, FANhyb_icon00000861_a.1.g00001.1,
FANhyb_icon00000872_a.1.g00001.1, FANhyb_icon00000878_a.1.g00001.1, FANhyb_icon00000888_a.1.g00001.1, FANhyb_icon00000889_a.1.g00001.1, FANhyb_icon00000901_a.1.g00001.1, FANhyb_icon00000906_a.1.g00001.1, FANhyb_icon00000915_a.1.g00001.1, FANhyb_icon00000916_a.1.g00001.1, FANhyb_icon00000940_a.1.g00001.1, FANhyb_icon00000941_a.1.g00001.1, FANhyb_icon00000950_a.1.g00001.1, FANhyb_icon00000951_a.1.g00001.1, FANhyb_icon00000969_a.1.g00001.1, FANhyb_icon00000972_a.1.g00001.1, FANhyb_icon00000984_a.1.g00001.1, FANhyb_icon00000986_a.1.g00001.1, FANhyb_icon00001031_a.1.g00001.1, FANhyb_icon00001066_a.1.g00001.1, FANhyb_icon00001098_a.1.g00001.1, FANhyb_icon00001107_a.1.g00001.1, FANhyb_icon00001125_a.1.g00001.1, FANhyb_icon00001126_a.1.g00001.1, FANhyb_icon00001137_a.1.g00001.1, FANhyb_icon00001138_a.1.g00001.1, FANhyb_icon00001148_a.1.g00001.1,
FANhyb_icon00001155_a.1.g00001.1, FANhyb_icon00001162_a.1.g00001.1, FANhyb_icon00001179_a.1.g00001.1, FANhyb_icon00001181_a.1.g00001.1, FANhyb_icon00001192_a.1.g00001.1, FANhyb_icon00001193_a.1.g00001.1, FANhyb_icon00001194_a.1.g00001.1, FANhyb_icon00001224_a.1.g00001.1, FANhyb_icon00001240_a.1.g00001.1, FANhyb_icon00001245_a.1.g00001.1, FANhyb_icon00001248_a.1.g00001.1, FANhyb_icon00001253_a.1.g00001.1, FANhyb_icon00001260_a.1.g00001.1, FANhyb_icon00001265_a.1.g00001.1, FANhyb_icon00001284_a.1.g00001.1, FANhyb_icon00001331_a.1.g00001.1, FANhyb_icon00001340_a.1.g00001.1, FANhyb_icon00001345_a.1.g00001.1, FANhyb_icon00001350_a.1.g00001.1, FANhyb_icon00001351_a.1.g00001.1, FANhyb_icon00001374_a.1.g00001.1, FANhyb_icon00001375_a.1.g00001.1, FANhyb_icon00001383_a.1.g00001.1, FANhyb_icon00001384_a.1.g00001.1, FANhyb_icon00001390_a.1.g00001.1,
FANhyb_icon00001403_a.1.g00001.1, FANhyb_icon00001437_a.1.g00001.1, FANhyb_icon00001447_a.1.g00001.1, FANhyb_icon00001455_a.1.g00001.1, FANhyb_icon00001456_a.1.g00001.1, FANhyb_icon00001466_a.1.g00001.1, FANhyb_icon00001469_a.1.g00001.1, FANhyb_icon00001478_a.1.g00001.1, FANhyb_icon00001480_a.1.g00001.1, FANhyb_icon00001483_a.1.g00001.1, FANhyb_icon00001485_a.1.g00001.1, FANhyb_icon00001520_a.1.g00001.1, FANhyb_icon00001524_a.1.g00001.1, FANhyb_icon00001532_a.1.g00001.1, FANhyb_icon00001547_a.1.g00001.1, FANhyb_icon00001560_a.1.g00001.1, FANhyb_icon00001567_a.1.g00001.1, FANhyb_icon00001576_a.1.g00001.1, FANhyb_icon00001579_a.1.g00001.1, FANhyb_icon00001590_a.1.g00001.1, FANhyb_icon00001599_a.1.g00001.1, FANhyb_icon00001623_a.1.g00001.1, FANhyb_icon00001627_a.1.g00001.1, FANhyb_icon00001637_a.1.g00001.1, FANhyb_icon00001642_a.1.g00001.1,
FANhyb_icon00001643_a.1.g00001.1, FANhyb_icon00001646_a.1.g00001.1, FANhyb_icon00001648_a.1.g00001.1, FANhyb_icon00001650_a.1.g00001.1, FANhyb_icon00001654_a.1.g00001.1, FANhyb_icon00001661_a.1.g00001.1, FANhyb_icon00001662_a.1.g00001.1, FANhyb_icon00001676_a.1.g00001.1, FANhyb_icon00001686_a.1.g00001.1, FANhyb_icon00001688_a.1.g00001.1, FANhyb_icon00001710_a.1.g00001.1, FANhyb_icon00001715_a.1.g00001.1, FANhyb_icon00001731_a.1.g00001.1, FANhyb_icon00001733_a.1.g00001.1, FANhyb_icon00001759_a.1.g00001.1, FANhyb_icon00001779_a.1.g00001.1, FANhyb_icon00001790_a.1.g00001.1, FANhyb_icon00001811_a.1.g00001.1, FANhyb_icon00001827_a.1.g00001.1, FANhyb_icon00001839_a.1.g00001.1, FANhyb_icon00001842_a.1.g00001.1, FANhyb_icon00001856_a.1.g00001.1, FANhyb_icon00001890_a.1.g00001.1, FANhyb_icon00001923_a.1.g00001.1, FANhyb_icon00001930_a.1.g00001.1,
FANhyb_icon00001941_a.1.g00001.1, FANhyb_icon00001990_a.1.g00001.1, FANhyb_icon00002003_a.1.g00001.1, FANhyb_icon00002054_a.1.g00001.1, FANhyb_icon00002062_a.1.g00001.1, FANhyb_icon00002069_a.1.g00001.1, FANhyb_icon00002079_a.1.g00001.1, FANhyb_icon00002083_a.1.g00001.1, FANhyb_icon00002084_a.1.g00001.1, FANhyb_icon00002099_a.1.g00001.1, FANhyb_icon00002108_a.1.g00001.1, FANhyb_icon00002152_a.1.g00001.1, FANhyb_icon00002155_a.1.g00001.1, FANhyb_icon00002159_a.1.g00001.1, FANhyb_icon00002162_a.1.g00001.1, FANhyb_icon00002174_a.1.g00001.1, FANhyb_icon00002182_a.1.g00001.1, FANhyb_icon00002193_a.1.g00001.1, FANhyb_icon00002207_a.1.g00001.1, FANhyb_icon00002212_a.1.g00001.1, FANhyb_icon00002216_a.1.g00001.1, FANhyb_icon00002224_a.1.g00001.1, FANhyb_icon00002269_a.1.g00001.1, FANhyb_icon00002272_a.1.g00001.1, FANhyb_icon00002275_a.1.g00001.1,
FANhyb_icon00002276_a.1.g00001.1, FANhyb_icon00002286_a.1.g00001.1, FANhyb_icon00002295_a.1.g00001.1, FANhyb_icon00002304_a.1.g00001.1, FANhyb_icon00002325_a.1.g00001.1, FANhyb_icon00002330_a.1.g00001.1, FANhyb_icon00002388_a.1.g00001.1, FANhyb_icon00002426_a.1.g00001.1, FANhyb_icon00002428_a.1.g00001.1, FANhyb_icon00002430_a.1.g00001.1, FANhyb_icon00002437_a.1.g00002.1, FANhyb_icon00002441_a.1.g00001.1, FANhyb_icon00002461_a.1.g00001.1, FANhyb_icon00002468_a.1.g00001.1, FANhyb_icon00002485_a.1.g00001.1, FANhyb_icon00002493_a.1.g00001.1, FANhyb_icon00002523_a.1.g00001.1, FANhyb_icon00002526_a.1.g00001.1, FANhyb_icon00002567_a.1.g00001.1, FANhyb_icon00002569_a.1.g00001.1, FANhyb_icon00002570_a.1.g00001.1, FANhyb_icon00002572_a.1.g00001.1, FANhyb_icon00002609_a.1.g00001.1, FANhyb_icon00002610_a.1.g00001.1, FANhyb_icon00002629_a.1.g00001.1,
FANhyb_icon00002645_a.1.g00001.1, FANhyb_icon00002647_a.1.g00001.1, FANhyb_icon00002662_a.1.g00001.1, FANhyb_icon00002665_a.1.g00001.1, FANhyb_icon00002668_a.1.g00001.1, FANhyb_icon00002685_a.1.g00001.1, FANhyb_icon00002716_a.1.g00001.1, FANhyb_icon00002720_a.1.g00001.1, FANhyb_icon00002742_a.1.g00001.1, FANhyb_icon00002755_a.1.g00001.1, FANhyb_icon00002761_a.1.g00001.1, FANhyb_icon00002780_a.1.g00001.1, FANhyb_icon00002797_a.1.g00001.1, FANhyb_icon00002815_a.1.g00001.1, FANhyb_icon00002857_a.1.g00001.1, FANhyb_icon00002861_a.1.g00001.1, FANhyb_icon00002869_a.1.g00001.1, FANhyb_icon00002877_a.1.g00001.1, FANhyb_icon00002883_a.1.g00001.1, FANhyb_icon00002889_a.1.g00001.1, FANhyb_icon00002892_a.1.g00001.1, FANhyb_icon00002913_a.1.g00001.1, FANhyb_icon00002927_a.1.g00001.1, FANhyb_icon00002938_a.1.g00001.1, FANhyb_icon00003047_a.1.g00001.1,
FANhyb_icon00003048_a.1.g00001.1, FANhyb_icon00003057_a.1.g00001.1, FANhyb_icon00003072_a.1.g00001.1, FANhyb_icon00003089_a.1.g00001.1, FANhyb_icon00003099_a.1.g00001.1, FANhyb_icon00003115_a.1.g00001.1, FANhyb_icon00003161_a.1.g00001.1, FANhyb_icon00003165_a.1.g00001.1, FANhyb_icon00003166_a.1.g00001.1, FANhyb_icon00003178_a.1.g00001.1, FANhyb_icon00003196_a.1.g00001.1, FANhyb_icon00003199_a.1.g00001.1, FANhyb_icon00003203_a.1.g00001.1, FANhyb_icon00003221_a.1.g00001.1, FANhyb_icon00003240_a.1.g00001.1, FANhyb_icon00003253_a.1.g00001.1, FANhyb_icon00003269_a.1.g00001.1, FANhyb_icon00003280_a.1.g00001.1, FANhyb_icon00003289_a.1.g00001.1, FANhyb_icon00003295_a.1.g00001.1, FANhyb_icon00003301_a.1.g00001.1, FANhyb_icon00003321_a.1.g00001.1, FANhyb_icon00003329_a.1.g00001.1, FANhyb_icon00003330_a.1.g00001.1, FANhyb_icon00003338_a.1.g00001.1,
FANhyb_icon00003345_a.1.g00001.1, FANhyb_icon00003347_a.1.g00001.1, FANhyb_icon00003353_a.1.g00001.1, FANhyb_icon00003357_a.1.g00001.1, FANhyb_icon00003359_a.1.g00001.1, FANhyb_icon00003384_a.1.g00001.1, FANhyb_icon00003397_a.1.g00001.1, FANhyb_icon00003406_a.1.g00001.1, FANhyb_icon00003420_a.1.g00001.1, FANhyb_icon00003428_a.1.g00001.1, FANhyb_icon00003430_a.1.g00001.1, FANhyb_icon00003461_a.1.g00001.1, FANhyb_icon00003465_a.1.g00001.1, FANhyb_icon00003467_a.1.g00001.1, FANhyb_icon00003497_a.1.g00001.1, FANhyb_icon00003523_a.1.g00001.1, FANhyb_icon00003533_a.1.g00001.1, FANhyb_icon00003534_a.1.g00001.1, FANhyb_icon00003536_a.1.g00001.1, FANhyb_icon00003539_a.1.g00001.1, FANhyb_icon00003576_a.1.g00001.1, FANhyb_icon00003585_a.1.g00001.1, FANhyb_icon00003599_a.1.g00001.1, FANhyb_icon00003649_a.1.g00001.1, FANhyb_icon00003650_a.1.g00001.1,
FANhyb_icon00003658_a.1.g00001.1, FANhyb_icon00003661_a.1.g00001.1, FANhyb_icon00003673_a.1.g00001.1, FANhyb_icon00003680_a.1.g00001.1, FANhyb_icon00003697_a.1.g00001.1, FANhyb_icon00003723_a.1.g00001.1, FANhyb_icon00003751_a.1.g00001.1, FANhyb_icon00003785_a.1.g00001.1, FANhyb_icon00003796_a.1.g00001.1, FANhyb_icon00003861_a.1.g00001.1, FANhyb_icon00003870_a.1.g00001.1, FANhyb_icon00003876_a.1.g00001.1, FANhyb_icon00003886_a.1.g00001.1, FANhyb_icon00003945_a.1.g00001.1, FANhyb_icon00003999_a.1.g00001.1, FANhyb_icon00004004_a.1.g00001.1, FANhyb_icon00004005_a.1.g00001.1, FANhyb_icon00004041_a.1.g00001.1, FANhyb_icon00004042_a.1.g00001.1, FANhyb_icon00004043_a.1.g00001.1, FANhyb_icon00004049_a.1.g00001.1, FANhyb_icon00004064_a.1.g00001.1, FANhyb_icon00004079_a.1.g00001.1, FANhyb_icon00004089_a.1.g00001.1, FANhyb_icon00004134_a.1.g00001.1,
FANhyb_icon00004159_a.1.g00001.1, FANhyb_icon00004164_a.1.g00001.1, FANhyb_icon00004185_a.1.g00001.1, FANhyb_icon00004197_a.1.g00001.1, FANhyb_icon00004223_a.1.g00001.1, FANhyb_icon00004242_a.1.g00001.1, FANhyb_icon00004258_a.1.g00001.1, FANhyb_icon00004261_a.1.g00001.1, FANhyb_icon00004281_a.1.g00001.1, FANhyb_icon00004304_a.1.g00001.1, FANhyb_icon00004328_a.1.g00001.1, FANhyb_icon00004362_a.1.g00001.1, FANhyb_icon00004423_a.1.g00001.1, FANhyb_icon00004432_a.1.g00001.1, FANhyb_icon00004453_a.1.g00001.1, FANhyb_icon00004458_a.1.g00001.1, FANhyb_icon00004466_a.1.g00001.1, FANhyb_icon00004470_a.1.g00001.1, FANhyb_icon00004481_a.1.g00001.1, FANhyb_icon00004482_a.1.g00001.1, FANhyb_icon00004500_a.1.g00001.1, FANhyb_icon00004535_a.1.g00001.1, FANhyb_icon00004548_a.1.g00001.1, FANhyb_icon00004562_a.1.g00001.1, FANhyb_icon00004577_a.1.g00001.1,
FANhyb_icon00004583_a.1.g00001.1, FANhyb_icon00004589_a.1.g00001.1, FANhyb_icon00004613_a.1.g00001.1, FANhyb_icon00004633_a.1.g00001.1, FANhyb_icon00004649_a.1.g00001.1, FANhyb_icon00004666_a.1.g00001.1, FANhyb_icon00004677_a.1.g00001.1, FANhyb_icon00004679_a.1.g00001.1, FANhyb_icon00004693_a.1.g00001.1, FANhyb_icon00004730_a.1.g00001.1, FANhyb_icon00004787_a.1.g00001.1, FANhyb_icon00004808_a.1.g00001.1, FANhyb_icon00004833_a.1.g00001.1, FANhyb_icon00004841_a.1.g00001.1, FANhyb_icon00004874_a.1.g00001.1, FANhyb_icon00004877_a.1.g00001.1, FANhyb_icon00004878_a.1.g00001.1, FANhyb_icon00004881_a.1.g00001.1, FANhyb_icon00004907_a.1.g00001.1, FANhyb_icon00005017_a.1.g00001.1, FANhyb_icon00005019_a.1.g00001.1, FANhyb_icon00005025_a.1.g00001.1, FANhyb_icon00005052_a.1.g00001.1, FANhyb_icon00005094_a.1.g00001.1, FANhyb_icon00005101_a.1.g00002.1,
FANhyb_icon00005116_a.1.g00001.1, FANhyb_icon00005132_a.1.g00001.1, FANhyb_icon00005145_a.1.g00001.1, FANhyb_icon00005162_a.1.g00001.1, FANhyb_icon00005172_a.1.g00001.1, FANhyb_icon00005178_a.1.g00001.1, FANhyb_icon00005232_a.1.g00001.1, FANhyb_icon00005277_a.1.g00001.1, FANhyb_icon00005291_a.1.g00001.1, FANhyb_icon00005307_a.1.g00001.1, FANhyb_icon00005310_a.1.g00001.1, FANhyb_icon00005317_a.1.g00001.1, FANhyb_icon00005321_a.1.g00001.1, FANhyb_icon00005335_a.1.g00001.1, FANhyb_icon00005372_a.1.g00001.1, FANhyb_icon00005385_a.1.g00001.1, FANhyb_icon00005390_a.1.g00001.1, FANhyb_icon00005396_a.1.g00001.1, FANhyb_icon00005439_a.1.g00001.1, FANhyb_icon00005465_a.1.g00001.1, FANhyb_icon00005556_a.1.g00001.1, FANhyb_icon00005576_a.1.g00001.1, FANhyb_icon00005581_a.1.g00001.1, FANhyb_icon00005626_a.1.g00001.1, FANhyb_icon00005632_a.1.g00001.1,
FANhyb_icon00005636_a.1.g00001.1, FANhyb_icon00005737_a.1.g00001.1, FANhyb_icon00005761_a.1.g00001.1, FANhyb_icon00005762_a.1.g00001.1, FANhyb_icon00005773_a.1.g00001.1, FANhyb_icon00005801_a.1.g00001.1, FANhyb_icon00005811_a.1.g00001.1, FANhyb_icon00005848_a.1.g00001.1, FANhyb_icon00005886_a.1.g00001.1, FANhyb_icon00005891_a.1.g00001.1, FANhyb_icon00005938_a.1.g00001.1, FANhyb_icon00005976_a.1.g00001.1, FANhyb_icon00005983_a.1.g00001.1, FANhyb_icon00006066_a.1.g00001.1, FANhyb_icon00006088_a.1.g00001.1, FANhyb_icon00006120_a.1.g00001.1, FANhyb_icon00006124_a.1.g00001.1, FANhyb_icon00006125_a.1.g00001.1, FANhyb_icon00006133_a.1.g00001.1, FANhyb_icon00006135_a.1.g00001.1, FANhyb_icon00006136_a.1.g00001.1, FANhyb_icon00006137_a.1.g00001.1, FANhyb_icon00006146_a.1.g00001.1, FANhyb_icon00006162_a.1.g00001.1, FANhyb_icon00006184_a.1.g00001.1,
FANhyb_icon00006197_a.1.g00001.1, FANhyb_icon00006244_a.1.g00001.1, FANhyb_icon00006252_a.1.g00001.1, FANhyb_icon00006270_a.1.g00001.1, FANhyb_icon00006293_a.1.g00001.1, FANhyb_icon00006314_a.1.g00001.1, FANhyb_icon00006319_a.1.g00001.1, FANhyb_icon00006326_a.1.g00001.1, FANhyb_icon00006335_a.1.g00001.1, FANhyb_icon00006357_a.1.g00001.1, FANhyb_icon00006420_a.1.g00001.1, FANhyb_icon00006433_a.1.g00001.1, FANhyb_icon00006450_a.1.g00001.1, FANhyb_icon00006475_a.1.g00001.1, FANhyb_icon00006502_a.1.g00001.1, FANhyb_icon00006542_a.1.g00001.1, FANhyb_icon00006551_a.1.g00001.1, FANhyb_icon00006564_a.1.g00001.1, FANhyb_icon00006583_a.1.g00001.1, FANhyb_icon00006600_a.1.g00001.1, FANhyb_icon00006605_a.1.g00001.1, FANhyb_icon00006639_a.1.g00001.1, FANhyb_icon00006641_a.1.g00001.1, FANhyb_icon00006669_a.1.g00001.1, FANhyb_icon00006749_a.1.g00001.1,
FANhyb_icon00006752_a.1.g00001.1, FANhyb_icon00006770_a.1.g00001.1, FANhyb_icon00006775_a.1.g00001.1, FANhyb_icon00006783_a.1.g00001.1, FANhyb_icon00006791_a.1.g00001.1, FANhyb_icon00006795_a.1.g00001.1, FANhyb_icon00006799_a.1.g00001.1, FANhyb_icon00006804_a.1.g00001.1, FANhyb_icon00006817_a.1.g00001.1, FANhyb_icon00006818_a.1.g00001.1, FANhyb_icon00006821_a.1.g00001.1, FANhyb_icon00006861_a.1.g00001.1, FANhyb_icon00006874_a.1.g00001.1, FANhyb_icon00006878_a.1.g00001.1, FANhyb_icon00006880_a.1.g00001.1, FANhyb_icon00006881_a.1.g00001.1, FANhyb_icon00006895_a.1.g00001.1, FANhyb_icon00006910_a.1.g00001.1, FANhyb_icon00006925_a.1.g00001.1, FANhyb_icon00006945_a.1.g00001.1, FANhyb_icon00006964_a.1.g00001.1, FANhyb_icon00006996_a.1.g00001.1, FANhyb_icon00007063_a.1.g00001.1, FANhyb_icon00007122_a.1.g00001.1, FANhyb_icon00007146_a.1.g00002.1,
FANhyb_icon00007166_a.1.g00001.1, FANhyb_icon00007190_a.1.g00001.1, FANhyb_icon00007199_a.1.g00001.1, FANhyb_icon00007204_a.1.g00001.1, FANhyb_icon00007204_a.1.g00002.1, FANhyb_icon00007218_a.1.g00001.1, FANhyb_icon00007275_a.1.g00001.1, FANhyb_icon00007289_a.1.g00001.1, FANhyb_icon00007290_a.1.g00001.1, FANhyb_icon00007321_a.1.g00001.1, FANhyb_icon00007341_a.1.g00001.1, FANhyb_icon00007348_a.1.g00001.1, FANhyb_icon00007367_a.1.g00001.1, FANhyb_icon00007442_a.1.g00001.1, FANhyb_icon00007456_a.1.g00001.1, FANhyb_icon00007516_a.1.g00001.1, FANhyb_icon00007534_a.1.g00001.1, FANhyb_icon00007567_a.1.g00001.1, FANhyb_icon00007594_a.1.g00001.1, FANhyb_icon00007606_a.1.g00001.1, FANhyb_icon00007617_a.1.g00001.1, FANhyb_icon00007625_a.1.g00001.1, FANhyb_icon00007640_a.1.g00001.1, FANhyb_icon00007679_a.1.g00001.1, FANhyb_icon00007688_a.1.g00001.1,
FANhyb_icon00007690_a.1.g00001.1, FANhyb_icon00007724_a.1.g00001.1, FANhyb_icon00007727_a.1.g00001.1, FANhyb_icon00007764_a.1.g00001.1, FANhyb_icon00007795_a.1.g00001.1, FANhyb_icon00007855_a.1.g00001.1, FANhyb_icon00007925_a.1.g00001.1, FANhyb_icon00007944_a.1.g00001.1, FANhyb_icon00007950_a.1.g00001.1, FANhyb_icon00007983_a.1.g00001.1, FANhyb_icon00007986_a.1.g00001.1, FANhyb_icon00008030_a.1.g00001.1, FANhyb_icon00008033_a.1.g00001.1, FANhyb_icon00008083_a.1.g00001.1, FANhyb_icon00008090_a.1.g00001.1, FANhyb_icon00008093_a.1.g00001.1, FANhyb_icon00008122_a.1.g00001.1, FANhyb_icon00008180_a.1.g00001.1, FANhyb_icon00008187_a.1.g00001.1, FANhyb_icon00008194_a.1.g00001.1, FANhyb_icon00008197_a.1.g00001.1, FANhyb_icon00008203_a.1.g00001.1, FANhyb_icon00008208_a.1.g00001.1, FANhyb_icon00008268_a.1.g00001.1, FANhyb_icon00008271_a.1.g00001.1,
FANhyb_icon00008273_a.1.g00001.1, FANhyb_icon00008308_a.1.g00001.1, FANhyb_icon00008346_a.1.g00001.1, FANhyb_icon00008350_a.1.g00001.1, FANhyb_icon00008411_a.1.g00001.1, FANhyb_icon00008477_a.1.g00001.1, FANhyb_icon00008483_a.1.g00001.1, FANhyb_icon00008509_a.1.g00001.1, FANhyb_icon00008518_a.1.g00001.1, FANhyb_icon00008525_a.1.g00001.1, FANhyb_icon00008577_a.1.g00001.1, FANhyb_icon00008580_a.1.g00001.1, FANhyb_icon00008589_a.1.g00001.1, FANhyb_icon00008630_a.1.g00001.1, FANhyb_icon00008637_a.1.g00001.1, FANhyb_icon00008670_a.1.g00001.1, FANhyb_icon00008725_a.1.g00001.1, FANhyb_icon00008750_a.1.g00001.1, FANhyb_icon00008797_a.1.g00001.1, FANhyb_icon00008803_a.1.g00001.1, FANhyb_icon00008805_a.1.g00001.1, FANhyb_icon00008812_a.1.g00001.1, FANhyb_icon00008820_a.1.g00001.1, FANhyb_icon00008828_a.1.g00001.1, FANhyb_icon00008851_a.1.g00001.1,
FANhyb_icon00008901_a.1.g00001.1, FANhyb_icon00008935_a.1.g00001.1, FANhyb_icon00008951_a.1.g00001.1, FANhyb_icon00008976_a.1.g00001.1, FANhyb_icon00009036_a.1.g00001.1, FANhyb_icon00009047_a.1.g00001.1, FANhyb_icon00009069_a.1.g00001.1, FANhyb_icon00009082_a.1.g00001.1, FANhyb_icon00009116_a.1.g00001.1, FANhyb_icon00009136_a.1.g00001.1, FANhyb_icon00009200_a.1.g00001.1, FANhyb_icon00009219_a.1.g00001.1, FANhyb_icon00009260_a.1.g00001.1, FANhyb_icon00009299_a.1.g00001.1, FANhyb_icon00009334_a.1.g00001.1, FANhyb_icon00009341_a.1.g00001.1, FANhyb_icon00009349_a.1.g00001.1, FANhyb_icon00009375_a.1.g00001.1, FANhyb_icon00009411_a.1.g00001.1, FANhyb_icon00009446_a.1.g00001.1, FANhyb_icon00009472_a.1.g00001.1, FANhyb_icon00009494_a.1.g00001.1, FANhyb_icon00009508_a.1.g00001.1, FANhyb_icon00009523_a.1.g00001.1, FANhyb_icon00009529_a.1.g00001.1,
FANhyb_icon00009534_a.1.g00001.1, FANhyb_icon00009551_a.1.g00001.1, FANhyb_icon00009557_a.1.g00001.1, FANhyb_icon00009610_a.1.g00001.1, FANhyb_icon00009618_a.1.g00001.1, FANhyb_icon00009621_a.1.g00001.1, FANhyb_icon00009621_a.1.g00002.1, FANhyb_icon00009622_a.1.g00001.1, FANhyb_icon00009704_a.1.g00001.1, FANhyb_icon00009715_a.1.g00001.1, FANhyb_icon00009762_a.1.g00001.1, FANhyb_icon00009790_a.1.g00001.1, FANhyb_icon00009806_a.1.g00001.1, FANhyb_icon00009831_a.1.g00001.1, FANhyb_icon00009896_a.1.g00001.1, FANhyb_icon00009904_a.1.g00001.1, FANhyb_icon00009929_a.1.g00001.1, FANhyb_icon00009936_a.1.g00001.1, FANhyb_icon00009937_a.1.g00001.1, FANhyb_icon00009947_a.1.g00001.1, FANhyb_icon00009997_a.1.g00001.1, FANhyb_icon00010018_a.1.g00001.1, FANhyb_icon00010054_a.1.g00001.1, FANhyb_icon00010077_a.1.g00001.1, FANhyb_icon00010099_a.1.g00001.1,
FANhyb_icon00010115_a.1.g00001.1, FANhyb_icon00010135_a.1.g00001.1, FANhyb_icon00010154_a.1.g00001.1, FANhyb_icon00010175_a.1.g00001.1, FANhyb_icon00010196_a.1.g00001.1, FANhyb_icon00010199_a.1.g00001.1, FANhyb_icon00010230_a.1.g00001.1, FANhyb_icon00010239_a.1.g00001.1, FANhyb_icon00010244_a.1.g00001.1, FANhyb_icon00010312_a.1.g00001.1, FANhyb_icon00010315_a.1.g00001.1, FANhyb_icon00010325_a.1.g00001.1, FANhyb_icon00010367_a.1.g00001.1, FANhyb_icon00010371_a.1.g00001.1, FANhyb_icon00010398_a.1.g00001.1, FANhyb_icon00010400_a.1.g00001.1, FANhyb_icon00010433_a.1.g00001.1, FANhyb_icon00010435_a.1.g00001.1, FANhyb_icon00010436_a.1.g00001.1, FANhyb_icon00010481_a.1.g00001.1, FANhyb_icon00010515_a.1.g00001.1, FANhyb_icon00010521_a.1.g00001.1, FANhyb_icon00010522_a.1.g00001.1, FANhyb_icon00010557_a.1.g00001.1, FANhyb_icon00010574_a.1.g00001.1,
FANhyb_icon00010575_a.1.g00001.1, FANhyb_icon00010578_a.1.g00001.1, FANhyb_icon00010591_a.1.g00001.1, FANhyb_icon00010705_a.1.g00001.1, FANhyb_icon00010706_a.1.g00001.1, FANhyb_icon00010715_a.1.g00001.1, FANhyb_icon00010720_a.1.g00001.1, FANhyb_icon00010723_a.1.g00001.1, FANhyb_icon00010765_a.1.g00001.1, FANhyb_icon00010790_a.1.g00001.1, FANhyb_icon00010852_a.1.g00001.1, FANhyb_icon00010873_a.1.g00001.1, FANhyb_icon00010876_a.1.g00001.1, FANhyb_icon00010927_a.1.g00001.1, FANhyb_icon00010940_a.1.g00001.1, FANhyb_icon00010945_a.1.g00001.1, FANhyb_icon00010991_a.1.g00001.1, FANhyb_icon00011001_a.1.g00001.1, FANhyb_icon00011005_a.1.g00001.1, FANhyb_icon00011082_a.1.g00001.1, FANhyb_icon00011097_a.1.g00001.1, FANhyb_icon00011109_a.1.g00001.1, FANhyb_icon00011244_a.1.g00001.1, FANhyb_icon00011283_a.1.g00001.1, FANhyb_icon00011313_a.1.g00001.1,
FANhyb_icon00011386_a.1.g00001.1, FANhyb_icon00011436_a.1.g00001.1, FANhyb_icon00011458_a.1.g00001.1, FANhyb_icon00011561_a.1.g00001.1, FANhyb_icon00011646_a.1.g00001.1, FANhyb_icon00011653_a.1.g00001.1, FANhyb_icon00011673_a.1.g00001.1, FANhyb_icon00011768_a.1.g00001.1, FANhyb_icon00011775_a.1.g00001.1, FANhyb_icon00011788_a.1.g00001.1, FANhyb_icon00011798_a.1.g00001.1, FANhyb_icon00011803_a.1.g00001.1, FANhyb_icon00011832_a.1.g00001.1, FANhyb_icon00011865_a.1.g00001.1, FANhyb_icon00011874_a.1.g00001.1, FANhyb_icon00011879_a.1.g00001.1, FANhyb_icon00011903_a.1.g00001.1, FANhyb_icon00011926_a.1.g00001.1, FANhyb_icon00011944_a.1.g00001.1, FANhyb_icon00011945_a.1.g00001.1, FANhyb_icon00011952_a.1.g00001.1, FANhyb_icon00011957_a.1.g00001.1, FANhyb_icon00011967_a.1.g00001.1, FANhyb_icon00011977_a.1.g00001.1, FANhyb_icon00011990_a.1.g00001.1,
FANhyb_icon00011999_a.1.g00001.1, FANhyb_icon00012002_a.1.g00001.1, FANhyb_icon00012015_a.1.g00001.1, FANhyb_icon00012026_a.1.g00001.1, FANhyb_icon00012057_a.1.g00001.1, FANhyb_icon00012082_a.1.g00001.1, FANhyb_icon00012094_a.1.g00001.1, FANhyb_icon00012132_a.1.g00001.1, FANhyb_icon00012134_a.1.g00001.1, FANhyb_icon00012143_a.1.g00001.1, FANhyb_icon00012182_a.1.g00001.1, FANhyb_icon00012219_a.1.g00001.1, FANhyb_icon00012244_a.1.g00001.1, FANhyb_icon00012295_a.1.g00001.1, FANhyb_icon00012342_a.1.g00001.1, FANhyb_icon00012364_a.1.g00001.1, FANhyb_icon00012367_a.1.g00001.1, FANhyb_icon00012478_a.1.g00001.1, FANhyb_icon00012487_a.1.g00001.1, FANhyb_icon00012521_a.1.g00001.1, FANhyb_icon00012551_a.1.g00001.1, FANhyb_icon00012577_a.1.g00001.1, FANhyb_icon00012606_a.1.g00001.1, FANhyb_icon00012635_a.1.g00001.1, FANhyb_icon00012655_a.1.g00001.1,
FANhyb_icon00012664_a.1.g00001.1, FANhyb_icon00012674_a.1.g00001.1, FANhyb_icon00012690_a.1.g00001.1, FANhyb_icon00012720_a.1.g00001.1, FANhyb_icon00012788_a.1.g00001.1, FANhyb_icon00012792_a.1.g00001.1, FANhyb_icon00012827_a.1.g00001.1, FANhyb_icon00012831_a.1.g00001.1, FANhyb_icon00012848_a.1.g00001.1, FANhyb_icon00012886_a.1.g00001.1, FANhyb_icon00012923_a.1.g00001.1, FANhyb_icon00012958_a.1.g00001.1, FANhyb_icon00012987_a.1.g00001.1, FANhyb_icon00012995_a.1.g00001.1, FANhyb_icon00012998_a.1.g00001.1, FANhyb_icon00013001_a.1.g00001.1, FANhyb_icon00013009_a.1.g00001.1, FANhyb_icon00013032_a.1.g00001.1, FANhyb_icon00013040_a.1.g00001.1, FANhyb_icon00013110_a.1.g00001.1, FANhyb_icon00013171_a.1.g00001.1, FANhyb_icon00013174_a.1.g00001.1, FANhyb_icon00013217_a.1.g00001.1, FANhyb_icon00013222_a.1.g00001.1, FANhyb_icon00013235_a.1.g00001.1,
FANhyb_icon00013267_a.1.g00001.1, FANhyb_icon00013283_a.1.g00001.1, FANhyb_icon00013348_a.1.g00001.1, FANhyb_icon00013362_a.1.g00001.1, FANhyb_icon00013374_a.1.g00001.1, FANhyb_icon00013375_a.1.g00001.1, FANhyb_icon00013384_a.1.g00001.1, FANhyb_icon00013422_a.1.g00001.1, FANhyb_icon00013452_a.1.g00001.1, FANhyb_icon00013490_a.1.g00001.1, FANhyb_icon00013514_a.1.g00001.1, FANhyb_icon00013523_a.1.g00001.1, FANhyb_icon00013540_a.1.g00001.1, FANhyb_icon00013543_a.1.g00001.1, FANhyb_icon00013551_a.1.g00001.1, FANhyb_icon00013555_a.1.g00001.1, FANhyb_icon00013570_a.1.g00001.1, FANhyb_icon00013577_a.1.g00001.1, FANhyb_icon00013590_a.1.g00001.1, FANhyb_icon00013612_a.1.g00001.1, FANhyb_icon00013614_a.1.g00001.1, FANhyb_icon00013632_a.1.g00001.1, FANhyb_icon00013645_a.1.g00001.1, FANhyb_icon00013725_a.1.g00001.1, FANhyb_icon00013751_a.1.g00001.1,
FANhyb_icon00013759_a.1.g00001.1, FANhyb_icon00013761_a.1.g00001.1, FANhyb_icon00013778_a.1.g00001.1, FANhyb_icon00013800_a.1.g00001.1, FANhyb_icon00013852_a.1.g00001.1, FANhyb_icon00013877_a.1.g00001.1, FANhyb_icon00013911_a.1.g00001.1, FANhyb_icon00013946_a.1.g00001.1, FANhyb_icon00013950_a.1.g00001.1, FANhyb_icon00013957_a.1.g00001.1, FANhyb_icon00014008_a.1.g00001.1, FANhyb_icon00014053_a.1.g00001.1, FANhyb_icon00014072_a.1.g00001.1, FANhyb_icon00014133_a.1.g00001.1, FANhyb_icon00014138_a.1.g00001.1, FANhyb_icon00014158_a.1.g00001.1, FANhyb_icon00014163_a.1.g00001.1, FANhyb_icon00014169_a.1.g00001.1, FANhyb_icon00014234_a.1.g00001.1, FANhyb_icon00014235_a.1.g00001.1, FANhyb_icon00014242_a.1.g00001.1, FANhyb_icon00014251_a.1.g00001.1, FANhyb_icon00014252_a.1.g00001.1, FANhyb_icon00014254_a.1.g00001.1, FANhyb_icon00014301_a.1.g00001.1,
FANhyb_icon00014309_a.1.g00001.1, FANhyb_icon00014319_a.1.g00001.1, FANhyb_icon00014357_a.1.g00001.1, FANhyb_icon00014387_a.1.g00001.1, FANhyb_icon00014399_a.1.g00001.1, FANhyb_icon00014403_a.1.g00001.1, FANhyb_icon00014514_a.1.g00001.1, FANhyb_icon00014516_a.1.g00001.1, FANhyb_icon00014537_a.1.g00001.1, FANhyb_icon00014554_a.1.g00001.1, FANhyb_icon00014574_a.1.g00001.1, FANhyb_icon00014579_a.1.g00001.1, FANhyb_icon00014667_a.1.g00001.1, FANhyb_icon00014693_a.1.g00002.1, FANhyb_icon00014791_a.1.g00001.1, FANhyb_icon00014800_a.1.g00001.1, FANhyb_icon00014908_a.1.g00001.1, FANhyb_icon00014937_a.1.g00001.1, FANhyb_icon00015011_a.1.g00001.1, FANhyb_icon00015060_a.1.g00001.1, FANhyb_icon00015119_a.1.g00001.1, FANhyb_icon00015245_a.1.g00001.1, FANhyb_icon00015262_a.1.g00001.1, FANhyb_icon00015291_a.1.g00001.1, FANhyb_icon00015321_a.1.g00001.1,
FANhyb_icon00015331_a.1.g00001.1, FANhyb_icon00015343_a.1.g00001.1, FANhyb_icon00015344_a.1.g00001.1, FANhyb_icon00015354_a.1.g00001.1, FANhyb_icon00015379_a.1.g00001.1, FANhyb_icon00015410_a.1.g00001.1, FANhyb_icon00015482_a.1.g00001.1, FANhyb_icon00015510_a.1.g00001.1, FANhyb_icon00015511_a.1.g00001.1, FANhyb_icon00015514_a.1.g00001.1, FANhyb_icon00015570_a.1.g00001.1, FANhyb_icon00015588_a.1.g00001.1, FANhyb_icon00015718_a.1.g00001.1, FANhyb_icon00015719_a.1.g00001.1, FANhyb_icon00015753_a.1.g00001.1, FANhyb_icon00015764_a.1.g00001.1, FANhyb_icon00015775_a.1.g00001.1, FANhyb_icon00015781_a.1.g00001.1, FANhyb_icon00015806_a.1.g00001.1, FANhyb_icon00015810_a.1.g00001.1, FANhyb_icon00015853_a.1.g00001.1, FANhyb_icon00015864_a.1.g00001.1, FANhyb_icon00015894_a.1.g00001.1, FANhyb_icon00015894_a.1.g00002.1, FANhyb_icon00015909_a.1.g00001.1,
FANhyb_icon00015912_a.1.g00001.1, FANhyb_icon00015924_a.1.g00001.1, FANhyb_icon00015927_a.1.g00001.1, FANhyb_icon00015963_a.1.g00001.1, FANhyb_icon00015997_a.1.g00001.1, FANhyb_icon00016000_a.1.g00001.1, FANhyb_icon00016023_a.1.g00001.1, FANhyb_icon00016039_a.1.g00001.1, FANhyb_icon00016168_a.1.g00001.1, FANhyb_icon00016206_a.1.g00001.1, FANhyb_icon00016240_a.1.g00001.1, FANhyb_icon00016247_a.1.g00001.1, FANhyb_icon00016282_a.1.g00001.1, FANhyb_icon00016321_a.1.g00001.1, FANhyb_icon00016369_a.1.g00001.1, FANhyb_icon00016371_a.1.g00001.1, FANhyb_icon00016396_a.1.g00001.1, FANhyb_icon00016486_a.1.g00001.1, FANhyb_icon00016516_a.1.g00001.1, FANhyb_icon00016527_a.1.g00001.1, FANhyb_icon00016546_a.1.g00001.1, FANhyb_icon00016564_a.1.g00001.1, FANhyb_icon00016584_a.1.g00001.1, FANhyb_icon00016618_a.1.g00001.1, FANhyb_icon00016625_a.1.g00001.1
